MapMan bin: Protein homeostasis > protein storage
Species: Chenopodium quinoa
Database: MapMan bin assignment (MapMan store resource 546)
Identifier: 19.5
Parent bin: Protein homeostasis
Child terms with annotated genes: Protein homeostasis > protein storage > seed storage protein activities (31); Protein homeostasis > protein storage > vegetative storage protein activities (12)

Protein homeostasis > protein storage > seed storage protein activities (31):
aur62001843-ra, aur62001857-ra, aur62002139-ra, aur62002332-ra, aur62003182-ra, aur62006523-ra, aur62009632-ra, aur62009651-ra, aur62009652-ra, aur62011869-ra, aur62011873-ra, aur62015569-ra, aur62015570-ra, aur62015662-ra, aur62015663-ra, aur62020540-ra, aur62023856-ra, aur62024712-ra, aur62024716-ra, aur62025011-ra, aur62028564-ra, aur62028591-ra, aur62032023-ra, aur62032318-ra, aur62033519-ra,
aur62033661-ra, aur62034727-ra, aur62035970-ra, aur62035973-ra, aur62040540-ra, aur62043970-ra

Protein homeostasis > protein storage > vegetative storage protein activities (12):
- aur62002239-ra
- aur62006442-ra
- aur62015451-ra
- aur62021375-ra
- aur62021376-ra
- aur62022235-ra
- aur62029795-ra
- aur62031949-ra
- aur62033291-ra
- aur62033292-ra
- aur62033293-ra
- aur62041372-ra
